A KEGG organism pathway
Organism: Opacimonas immobilis (Prokaryotes > Bacteria > other Gammaproteobacteria > Opacimonas)
The steps and any description are KEGG's general ones. This genome's genes are matched to them by orthology.
Only part of this genome's gene assignments is listed here.

[Reaction sequence 1]
1. L-Glutamate => gamma-L-Glutamyl-L-cysteine. ATP + L-Glutamate + L-Cysteine <=> ADP + Orthophosphate + gamma-L-Glutamyl-L-cysteine (R00894, EC 6.3.2.2). Catalysed by glutamate---cysteine ligase: gshA (ACM613_07045).
2. gamma-L-Glutamyl-L-cysteine => Glutathione. ATP + gamma-L-Glutamyl-L-cysteine + Glycine <=> ADP + Orthophosphate + Glutathione (R00497, EC 6.3.2.3). Catalysed by glutathione synthase: gshB (ACM613_05550).

[Further reactions]
  NADPH + Glutathione disulfide => NADP+ + Glutathione. 2 Glutathione + NADP+ <=> Glutathione disulfide + NADPH + H+ (R00115, EC 1.8.1.7). Catalysed by glutathione reductase (NADPH): gorA (ACM613_04555).
  Glutathione => Glutathione disulfide. Hydrogen peroxide + 2 Glutathione <=> Glutathione disulfide + 2 H2O (R00274, EC 1.11.1.9). Catalysed by glutathione peroxidase: ACM613_08425.
  Glutathione => Cys-Gly + L-Glutamate. Glutathione + H2O <=> Cys-Gly + L-Glutamate (R00494, EC 3.4.19.13). Catalysed by gamma-glutamyltranspeptidase / glutathione hydrolase: ggt (ACM613_01650), ggt (ACM613_04700).
  Cys-Gly => Glycine + L-Cysteine. Cys-Gly + H2O <=> L-Cysteine + Glycine (R00899, EC 3.4.11.2, 3.4.11.23). Catalysed by aminopeptidase N: pepN (ACM613_08955); PepB aminopeptidase: pepB (ACM613_04430).
  Glutathione + L-Amino acid => (5-L-Glutamyl)-L-amino acid + Cys-Gly. Glutathione + L-Amino acid <=> Cys-Gly + (5-L-Glutamyl)-L-amino acid (R01262, EC 2.3.2.2). Catalysed by gamma-glutamyltranspeptidase / glutathione hydrolase: ggt.
  R-S-Glutathione => R-S-Cysteinylglycine + L-Glutamate. R-S-Glutathione + H2O <=> R-S-Cysteinylglycine + L-Glutamate (R03916, EC 2.3.2.2). Catalysed by gamma-glutamyltranspeptidase / glutathione hydrolase: ggt.
  R-S-Cysteinylglycine => S-Substituted L-cysteine + Glycine. R-S-Cysteinylglycine + H2O <=> S-Substituted L-cysteine + Glycine (R04951, EC 3.4.11.2, 3.4.11.23). Catalysed by aminopeptidase N: pepN; PepB aminopeptidase: pepB.
  NADP+ => NADPH. 6-Phospho-D-gluconate + NADP+ <=> D-Ribulose 5-phosphate + CO2 + NADPH + H+ (R01528, EC 1.1.1.44). Catalysed by 6-phosphogluconate dehydrogenase: gnd (ACM613_02015).
  NADP+ => NADPH. beta-D-Glucose 6-phosphate + NADP+ <=> D-Glucono-1,5-lactone 6-phosphate + NADPH + H+ (R02736, EC 1.1.1.363, 1.1.1.49). Catalysed by glucose-6-phosphate 1-dehydrogenase: zwf (ACM613_10605).

Name of this pathway: Glutathione metabolism - Opacimonas immobilis
KEGG pathway oim00480
Class: Metabolism > Metabolism of other amino acids

[Modules complete in this genome]
  Glutathione biosynthesis, glutamate => glutathione (M00118)
